CTP biosynthesis via de novo pathway in Ruminiclostridium cellobioparum subsp. termitidis CT1112

Class: Pyrimidine metabolism. Proteins placed by automatic annotation (unreviewed entries).

Sub-pathway: UDP from UMP (UMPK route)
Step 1 of 1: UMP kinase (EC 2.7.4.22). Genes: pyrH (CTER_2902, S0FZX9)
  UMP + ATP = UDP + ADP [RHEA:24400]

Sub-pathway: CTP from UDP
Step 2 of 2: CTP synthase (glutamine hydrolyzing) (EC 6.3.4.2). Genes: pyrG (CTER_1955, S0FUD5)
  UTP + L-glutamine + ATP + H2O = CTP + L-glutamate + ADP + phosphate + 2 H(+) [RHEA:26426]
  L-glutamine + H2O = L-glutamate + NH4(+) [RHEA:15889]
  UTP + NH4(+) + ATP = CTP + ADP + phosphate + 2 H(+) [RHEA:16597]
